Amino sugar and nucleotide sugar metabolism in unclassified Catabacter (metagenomic species pangenome msp_0613)
Subsystem of Gut microbiome atlas model msp_0613, a genome-scale metabolic model of unclassified Catabacter (metagenomic species pangenome msp_0613). It holds 10 reactions.
The model file names no subsystems; reactions are grouped by the subsystem or pathway that their identifiers have in BiGG, VMH, KEGG or MetaCyc, so a group may be only a fragment of its pathway.

1. N-Acetylneuraminate pyruvate-lyase (pyruvate-phosphorylating) (rxn01316), EC 2.5.1.56, 4.1.3.19
   H2O + Phosphoenolpyruvate + N-Acetyl-D-mannosamine => Phosphate + H+ + Neu5Ac  (cytosol)

2. D-Glucosamine 1-phosphate 1,6-phosphomutase (rxn01485), EC 5.4.2.10, 5.4.2.2
   D-Glucosamine1-phosphate <=> D-Glucosamine phosphate  (cytosol)

3. D-Glucosamine-6-phosphate ketol-isomerase(deaminating) (rxn00552), EC 3.5.99.6
   H2O + D-Glucosamine phosphate <=> NH3 + D-fructose-6-phosphate  (cytosol)

4. N-Acetylneuraminate 9-phosphate pyruvate-lyase (rxn03064), EC 2.5.1.56, 2.5.1.57
   H2O + Phosphoenolpyruvate + N-Acetylmannosamine 6-phosphate => Phosphate + H+ + N-Acetylneuraminate 9-phosphate  (cytosol)

5. Acetyl-CoA:D-glucosamine-1-phosphate N-acetyltransferase (rxn03638), EC 2.3.1.157, 2.3.1.4
   Acetyl-CoA + D-Glucosamine1-phosphate => CoA + H+ + N-Acetyl-D-glucosamine1-phosphate  (cytosol)

6. UTP:N-acetyl-alpha-D-glucosamine-1-phosphate uridylyltransferase (rxn00293), EC 2.7.7.23
   UTP + N-Acetyl-D-glucosamine1-phosphate <=> PPi + UDP-N-acetylglucosamine  (cytosol)

7. Phosphoenolpyruvate:UDP-N-acetyl-D-glucosamine (rxn00461), EC 2.5.1.7
   UDP-N-acetylglucosamine + Phosphoenolpyruvate <=> Phosphate + H+ + UDP-N-acetylglucosamine enolpyruvate  (cytosol)

8. UDP-N-acetylmuramate:NADP+ oxidoreductase (rxn02284), EC 1.1.1.158
   NADH + H+ + UDP-N-acetylglucosamine enolpyruvate => NAD + UDP-MurNAc  (cytosol)

9. UDP-N-acetylmuramate:NADP+ oxidoreductase (rxn02285), EC 1.1.1.158
   NADPH + H+ + UDP-N-acetylglucosamine enolpyruvate => NADP + UDP-MurNAc  (cytosol)

10. N-acetylmuramate 6-phosphate hydrolase (rxn08044), EC 4.2.1.126
   H2O + MurNAc 6-phosphate => D-Lactate + N-Acetyl-D-glucosamine 6-phosphate  (cytosol)